Organism: Helicobacter cinaedi CCUG 18818 = ATCC BAA-847
Category: Metabolic
Propagated by homology from PW002096

## Description
2-O-α-Mannosyl-D-glycerate (MG; also named as Alpha-Mannosylglycerate) is an organic compound that will affect the osmosis in hyperthermophilic archaea and bacteria. In E.coli, 2-O-α-mannosyl-D-glycerate PTS permease (mngA) import MG into cell, and then phosphorylate MG to 2-O-(6-phospho-α-mannosyl)-D-glycerate by phosphocarrier protein HPr. 2-O-(6-phospho-α-mannosyl)-D-glycerate is converted to glyceric acid as well as mannose 6-phosphate by alpha-mannosidase mngB. Finally, glyceric acid is catalyzed to 2-Phospho-D-glyceric acid with ATP as energy source by Glycerate kinase 2. E.coli can't use MG as osmotic stress protection, but it can use MG as a carbon source.

## Proteins
Glutamate dehydrogenase

## Genes in the diagram
HCBAA847_2256, grpE, fliD

## Compounds and other labels in the diagram
2(α-D-Mannosyl)-D-glycerate; 2-O-(6-Phospho-α-mannosyl)-D-glycerate; 2-Phospho-D-glyceric acid; Adenosine diphosphate; Adenosine triphosphate; Gluconeogenesis; Glyceric acid; Hydrogen Ion; L-Malic acid; Mannose 6-phosphate; Protein; Water

Pathway: 2-O-alpha-Mannosyl-D-glycerate Degradation (PW686365)